Regulon: GRMZM2G101499 targets
Species: Zea mays
Database: PlantRegMap
Family: SBP
Method: promoter scan with the factor's binding motif, no further support

Genes with the motif in their promoter (815):
GRMZM2G111903, GRMZM2G172930, GRMZM2G156283, GRMZM2G006884, GRMZM2G039610, GRMZM2G069454, GRMZM2G135044, GRMZM2G011473, GRMZM2G142502, GRMZM2G448607, GRMZM2G056867, GRMZM2G135195, GRMZM2G551565, GRMZM2G006071, GRMZM2G349791, GRMZM2G017008, GRMZM2G122563, GRMZM5G882228, GRMZM2G177432, GRMZM2G082346, GRMZM6G048874, GRMZM2G035579, GRMZM2G390400, GRMZM2G150901, GRMZM2G006565,
GRMZM2G113276, GRMZM2G056270, GRMZM2G121790, GRMZM2G091595, GRMZM2G174031, GRMZM2G008425, GRMZM2G156729, GRMZM2G070943, GRMZM2G027021, GRMZM2G168428, GRMZM2G087207, GRMZM2G438820, GRMZM2G053503, GRMZM2G125170, GRMZM5G859195, GRMZM2G027640, GRMZM5G813403, GRMZM2G405022, GRMZM2G085711, GRMZM2G126956, GRMZM2G017752, AC205502.4_FG004, GRMZM2G334631, GRMZM2G147319, GRMZM2G154036,
GRMZM2G019280, AC191361.4_FG006, GRMZM2G117582, GRMZM2G401835, GRMZM2G141925, GRMZM2G049541, AF546187.1_FG010, GRMZM2G047919, GRMZM2G180160, GRMZM2G113796, GRMZM2G339699, GRMZM5G850997, GRMZM2G050890, GRMZM2G098377, GRMZM5G825512, GRMZM2G171116, GRMZM2G175000, GRMZM2G058173, GRMZM2G054093, GRMZM2G401339, GRMZM2G007399, GRMZM2G109352, GRMZM2G437859, GRMZM2G322090, GRMZM2G175243,
GRMZM2G120091, GRMZM2G099367, GRMZM2G002142, GRMZM2G179445, GRMZM2G082943, GRMZM2G150406, GRMZM2G003937, GRMZM2G022782, GRMZM2G460096, GRMZM2G002225, GRMZM5G804328, GRMZM5G891967, GRMZM2G323754, GRMZM5G868062, GRMZM2G109315, GRMZM2G158462, GRMZM2G409771, GRMZM2G134668, GRMZM2G053977, GRMZM2G317738, GRMZM2G015200, GRMZM2G041065, GRMZM2G455749, GRMZM2G145029, AC226227.2_FG004,
GRMZM5G875456, GRMZM2G164295, GRMZM2G477314, GRMZM2G434519, GRMZM2G036186, GRMZM2G173805, GRMZM2G115105, GRMZM2G066441, GRMZM2G167630, AC189060.4_FG007, GRMZM2G129268, GRMZM2G045716, GRMZM2G052616, GRMZM2G419473, AC184171.4_FG002, GRMZM2G420774, GRMZM2G152963, GRMZM2G053557, GRMZM2G140651, GRMZM2G044822, GRMZM2G508840, GRMZM2G140537, GRMZM2G038667, GRMZM5G887922, GRMZM2G149836,
GRMZM2G148130, GRMZM2G088849, AC155390.2_FG002, GRMZM2G468439, GRMZM2G400489, GRMZM2G152543, GRMZM2G108712, GRMZM2G437758, GRMZM2G157132, GRMZM2G362785, AC208341.4_FG005, AC201797.4_FG006, GRMZM2G053627, GRMZM2G387760, GRMZM2G104989, GRMZM2G144158, GRMZM2G107679, GRMZM2G132591, GRMZM2G069765, GRMZM2G174558, GRMZM2G046750, GRMZM2G138744, GRMZM2G137558, GRMZM2G082318, GRMZM2G034453,
GRMZM2G325606, AC209377.3_FG003, AC198981.4_FG001, GRMZM2G165195, GRMZM2G444808, GRMZM2G054378, GRMZM2G141922, GRMZM2G150796, GRMZM2G331766, GRMZM2G116114, GRMZM2G178616, GRMZM2G035992, GRMZM2G094698, GRMZM2G154344, GRMZM2G089163, GRMZM2G344476, AC212219.3_FG005, GRMZM2G002220, GRMZM5G849959, GRMZM2G129064, GRMZM2G540511, GRMZM2G149132, GRMZM2G084195, AC208201.3_FG003, GRMZM5G832908,
GRMZM2G321023, GRMZM2G006507, GRMZM2G052581, GRMZM5G892426, AC199479.4_FG004, GRMZM2G150030, GRMZM2G403007, GRMZM5G861093, GRMZM2G467187, GRMZM2G040991, GRMZM2G160527, GRMZM5G844562, AC210303.3_FG001, GRMZM2G433801, GRMZM2G310548, GRMZM2G321753, GRMZM2G142565, AC210816.3_FG006, GRMZM2G032409, GRMZM5G850607, GRMZM2G023081, GRMZM2G076524, GRMZM2G324466, GRMZM2G020366, GRMZM5G807424,
GRMZM2G063025, GRMZM2G012874, GRMZM2G140094, GRMZM2G171139, GRMZM2G116133, GRMZM2G125617, GRMZM2G053934, GRMZM2G170434, GRMZM2G040618, GRMZM2G032751, GRMZM2G022107, GRMZM2G113453, GRMZM2G163054, GRMZM2G093557, GRMZM2G151193, GRMZM2G047324, GRMZM2G048096, GRMZM2G113618, GRMZM2G471089, GRMZM2G443202, GRMZM2G375382, GRMZM2G024823, GRMZM2G136085, GRMZM2G146386, GRMZM2G398500,
GRMZM2G384126, GRMZM2G145308, GRMZM2G168371, GRMZM2G022213, GRMZM2G029211, GRMZM5G828302, GRMZM2G017164, GRMZM2G092644, GRMZM2G168829, GRMZM2G025322, GRMZM2G457534, GRMZM2G053023, AC203986.3_FG013, GRMZM2G173354, GRMZM5G836606, TENA2, GRMZM2G046583, GRMZM2G301071, GRMZM2G031846, GRMZM2G100467, GRMZM2G529437, AC208702.3_FG007, GRMZM2G352274, GRMZM2G018398, GRMZM2G330153,
GRMZM2G081053, GRMZM5G844046, GRMZM2G156398, GRMZM2G094586, GRMZM2G171317, AC197274.4_FG010, GRMZM2G398996, GRMZM2G034929, GRMZM2G374282, GRMZM5G834830, GRMZM2G323912, GRMZM2G019991, GRMZM5G855304, GRMZM2G435761, GRMZM2G145594, GRMZM2G156238, GRMZM2G003409, GRMZM5G808292, GRMZM2G038338, GRMZM2G120410, GRMZM2G388585, GRMZM2G031167, GRMZM2G416142, GRMZM2G053111, GRMZM2G103559,
GRMZM2G098606, GRMZM2G122614, GRMZM2G381386, GRMZM2G304915, GRMZM2G022837, GRMZM2G399826, GRMZM2G048121, GRMZM2G147119, GRMZM2G380280, GRMZM2G060257, GRMZM2G165769, GRMZM2G144380, GRMZM2G305154, GRMZM2G032478, GRMZM2G143235, GRMZM2G073023, GRMZM2G343859, GRMZM2G369803, GRMZM2G044744, GRMZM2G088291, GRMZM2G045818, GRMZM2G377168, GRMZM2G132130, GRMZM2G133464, GRMZM2G131120,
GRMZM2G064386, GRMZM2G354376, GRMZM5G888945, AMADH1A, GRMZM5G840852, GRMZM2G178120, GRMZM2G071100, GRMZM2G030768, GRMZM5G818186, GRMZM2G163468, GRMZM2G173209, GRMZM2G162347, GRMZM2G033126, GRMZM2G025243, GRMZM5G844123, GRMZM2G125762, GRMZM2G451464, GRMZM2G475678, GRMZM2G063001, GRMZM2G035008, AC198229.4_FG002, GRMZM2G363820, GRMZM2G031996, GRMZM2G316534, GRMZM2G353061,
GRMZM2G137479, GRMZM2G161450, GRMZM2G410033, GRMZM2G469939, GRMZM2G069177, GRMZM2G318213, GRMZM2G450308, GRMZM2G043235, GRMZM2G133358, GRMZM2G079889, GRMZM2G051460, GRMZM2G018004, GRMZM2G445630, GRMZM2G313011, GRMZM2G114332, GRMZM2G172376, AC218972.3_FG004, GRMZM5G861678, GRMZM2G160526, GRMZM5G850924, GRMZM2G004583, GRMZM2G026597, GRMZM2G111774, GRMZM2G029027, GRMZM2G011236,
GRMZM2G111720, GRMZM2G052479, GRMZM2G119175, GRMZM2G005980, GRMZM2G455476, GRMZM2G099758, GRMZM2G065030, GRMZM5G800723, GRMZM2G139329, GRMZM6G208469, GRMZM2G046952, GRMZM2G431350, GRMZM2G070192, GRMZM2G051101, GRMZM5G897740, GRMZM2G355806, GRMZM2G033820, GRMZM2G402015, GRMZM2G091228, GRMZM2G050484, GRMZM2G009387, GRMZM2G338693, GRMZM2G094928, GRMZM2G542205, GRMZM2G441888,
GRMZM2G321121, GRMZM2G021530, AC205413.4_FG003, GRMZM2G169198, GRMZM2G448627, GRMZM2G417402, GRMZM5G840435, GRMZM2G106980, GRMZM5G825321, GRMZM2G143050, GRMZM2G170291, GRMZM2G095254, GRMZM2G178229, GRMZM2G422464, GRMZM2G071808, GRMZM2G577723, GRMZM2G031429, GRMZM2G110378, GRMZM2G139022, GRMZM2G310115, GRMZM2G153274, GRMZM2G044598, GRMZM2G078711, GRMZM2G386597, GRMZM2G325285,
GRMZM2G061702, GRMZM2G050104, GRMZM2G010669, GRMZM2G168378, GRMZM2G174790, GRMZM2G347956, GRMZM2G048497, GRMZM2G159904, GRMZM2G113250, GRMZM2G365515, GRMZM2G322641, GRMZM2G423292, GRMZM2G011627, GRMZM2G112056, GRMZM2G031493, GRMZM2G163683, GRMZM2G099522, GRMZM2G405459, GRMZM2G033273, GRMZM2G078283, AC210023.3_FG015, GRMZM5G807560, AC200622.3_FG005, GRMZM2G013220, AC205496.3_FG002,
GRMZM2G307119, GRMZM2G022627, GRMZM2G111756, GRMZM2G146376, GRMZM2G027115, GRMZM2G567512, GRMZM2G464963, GRMZM2G050218, GRMZM2G345493, GRMZM2G137286, GRMZM2G127524, GRMZM2G058703, GRMZM2G078025, AC217550.3_FG006, GRMZM2G126216, GRMZM2G459561, GRMZM2G038898, GRMZM2G310465, GRMZM2G455564, GRMZM2G166671, GRMZM2G059088, GRMZM2G150468, GRMZM2G048561, GRMZM2G173030, GRMZM2G022363,
AC209381.3_FG007, GRMZM5G882216, GRMZM2G157596, GRMZM5G856201, AC203307.4_FG001, GRMZM2G018941, AC198979.4_FG009, AC203753.4_FG006, AC191564.3_FG003, GRMZM2G373040, GRMZM2G440020, GRMZM2G534116, GRMZM2G075794, GRMZM2G164663, GRMZM2G077942, AC212000.3_FG001, GRMZM2G145504, GRMZM2G073535, GRMZM2G148200, GRMZM2G160816, GRMZM2G020631, GRMZM2G010037, GRMZM2G046968, GRMZM2G417583, GRMZM2G124053,
GRMZM2G015126, GRMZM2G346701, GRMZM2G135790, GRMZM5G894016, GRMZM2G122631, GRMZM2G331368, GRMZM2G138587, GRMZM2G161809, GRMZM5G822352, GRMZM5G846140, GRMZM2G082998, GRMZM2G150726, GRMZM2G701791, GRMZM2G100118, GRMZM5G883741, GRMZM2G353213, AC184764.3_FG003, GRMZM2G327692, GRMZM5G840955, GRMZM2G469298, GRMZM2G031213, GRMZM2G002699, GRMZM2G368436, AC211764.3_FG010, GRMZM2G142507,
GRMZM2G030583, GRMZM2G357040, GRMZM2G092663, AC210003.2_FG015, GRMZM5G898915, GRMZM2G317330, GRMZM2G142217, GRMZM2G162727, GRMZM2G058470, GRMZM2G093815, GRMZM2G106140, GRMZM2G450498, GRMZM2G006943, GRMZM2G095826, GRMZM2G097421, GRMZM2G071223, GRMZM2G574181, GRMZM2G010685, GRMZM2G011608, GRMZM2G025528, GRMZM2G392516, GRMZM2G052434, GRMZM2G429442, GRMZM5G803504, GRMZM2G071714,
GRMZM5G830747, GRMZM2G344279, AC209212.3_FG005, AC187789.3_FG001, GRMZM2G074530, GRMZM2G104730, GRMZM2G093391, GRMZM2G371063, GRMZM2G073567, GRMZM2G022242, GRMZM2G065696, AC188744.3_FG009, GRMZM2G027105, GRMZM2G093090, GRMZM2G153760, GRMZM2G112242, GRMZM2G108780, GRMZM2G111782, AC191070.3_FG006, AC204931.3_FG004, GRMZM2G048012, GRMZM2G107560, GRMZM2G431486, GRMZM2G426271, AC190915.3_FG007,
GRMZM2G448927, AC193606.2_FG005, GRMZM2G178398, GRMZM2G364901, GRMZM2G025611, GRMZM2G325247, GRMZM5G824938, GRMZM2G153208, GRMZM2G367008, GRMZM2G113065, GRMZM2G301208, GRMZM2G173186, GRMZM2G018414, GRMZM2G416069, GRMZM2G022931, GRMZM2G123587, GRMZM2G111247, GRMZM2G047564, GRMZM2G153815, GRMZM2G038490, GRMZM2G320099, GRMZM2G099657, GRMZM2G089288, GRMZM2G092877, GRMZM2G018464,
GRMZM2G075582, GRMZM5G891855, GRMZM2G480698, GRMZM2G150813, GRMZM2G315806, GRMZM2G002765, GRMZM2G096944, GRMZM2G116693, GRMZM2G152774, GRMZM2G043150, GRMZM2G390432, GRMZM2G148229, GRMZM2G052266, AC219035.2_FG006, GRMZM2G038839, GRMZM2G006083, GRMZM2G397684, GRMZM2G386409, GRMZM5G821668, GRMZM5G819302, GRMZM2G027932, GRMZM2G064960, GRMZM2G434518, GRMZM2G116086, GRMZM2G084928,
GRMZM2G135387, GRMZM2G143791, GRMZM2G091916, GRMZM2G483501, GRMZM2G024808, GRMZM2G150532, GRMZM5G829778, PSA2, GRMZM2G356204, GRMZM2G369884, GRMZM2G076896, GRMZM5G896048, AC213432.2_FG004, GRMZM2G385818, GRMZM5G863784, GRMZM2G105065, GRMZM2G159724, GRMZM2G088736, GRMZM2G108149, GRMZM2G177005, GRMZM2G062031, GRMZM2G120530, GRMZM2G004163, GRMZM2G154743, MIR528b,
GRMZM2G311883, GRMZM2G039886, GRMZM2G154960, GRMZM2G171650, GRMZM2G171967, GRMZM2G052926, GRMZM2G077615, GRMZM2G006878, GRMZM2G313909, GRMZM2G046537, GRMZM2G464985, GRMZM2G149905, GRMZM2G125083, GRMZM2G133552, GRMZM2G453581, GRMZM2G122805, GRMZM2G098527, GRMZM2G122843, GRMZM2G140577, GRMZM2G076802, GRMZM2G084063, GRMZM2G406746, GRMZM2G034260, GRMZM2G590771, GRMZM2G134761,
GRMZM2G083408, GRMZM2G076239, GRMZM2G464818, GRMZM2G082376, GRMZM2G149843, GRMZM2G317731, GRMZM2G180027, GRMZM2G138624, GRMZM2G701469, GRMZM2G133588, GRMZM2G063733, GRMZM2G125436, GRMZM2G162290, GRMZM2G167164, GRMZM5G894868, AC183319.3_FG001, AC190480.1_FG007, GRMZM2G018673, GRMZM2G152029, GRMZM2G362828, GRMZM2G110067, GRMZM2G141009, GRMZM2G132994, GRMZM2G152421, GRMZM2G042027,
GRMZM2G061876, GRMZM2G021044, GRMZM2G102664, GRMZM2G045834, GRMZM2G047434, GRMZM2G158918, GRMZM2G111955, GRMZM2G082007, GRMZM2G066538, GRMZM2G116087, GRMZM2G088018, GRMZM2G077054, GRMZM2G095043, GRMZM2G119411, GRMZM2G118490, GRMZM2G104710, GRMZM2G353734, GRMZM2G167245, GRMZM2G115925, GRMZM2G053831, GRMZM5G887389, GRMZM2G331539, GRMZM2G437675, GRMZM2G169539, GRMZM2G336875,
GRMZM2G026180, GRMZM2G311969, GRMZM2G082809, GRMZM2G071413, GRMZM2G006871, GRMZM2G042548, GRMZM2G085068, GRMZM2G099619, GRMZM2G012071, GRMZM2G100629, GRMZM2G054634, GRMZM2G131281, GRMZM2G018578, GRMZM2G008740, GRMZM2G159752, GRMZM2G050108, GRMZM2G445311, GRMZM2G102915, GRMZM2G071666, AC203363.3_FG007, GRMZM2G106673, GRMZM2G082191, GRMZM2G101596, GRMZM2G101518, AC204573.3_FG002,
GRMZM2G049495, GRMZM2G093408, GRMZM2G035451, GRMZM2G097848, GRMZM2G701546, GRMZM5G866884, GRMZM5G806726, AC192362.3_FG003, GRMZM2G321940, GRMZM2G126468, GRMZM2G036217, GRMZM2G149935, GRMZM2G701738, GRMZM2G068177, GRMZM2G179728, GRMZM2G703661, GRMZM2G511859, GRMZM2G135165, GRMZM5G862663, AC196432.3_FG007, GRMZM2G140231, GRMZM2G050748, GRMZM2G132944, AC226225.1_FG004, GRMZM2G328005,
GRMZM2G132682, GRMZM2G047310, GRMZM2G330757, GRMZM2G378452, GRMZM2G035755, GRMZM2G143373, GRMZM2G157034, AC186500.3_FG001, GRMZM2G178595, AC213654.3_FG005, GRMZM2G458200, GRMZM2G320085, GRMZM5G847615, GRMZM2G056750, GRMZM2G002124, GRMZM2G055982, GRMZM2G402779, GRMZM2G157749, GRMZM2G409245, GRMZM2G355319, GRMZM2G078656, GRMZM2G140201, GRMZM2G077937, GRMZM2G087758, GRMZM2G143714,
GRMZM2G074238, GRMZM2G703749, GRMZM2G180558, GRMZM2G052386, GRMZM2G104425, GRMZM2G076435, GRMZM2G054803, GRMZM2G158281, GRMZM2G017739, GRMZM2G078116, GRMZM2G305996, GRMZM2G166452, GRMZM2G369018, GRMZM5G873916, GRMZM5G820374, GRMZM2G028307, GRMZM2G481194, AC197757.3_FG003, GRMZM2G030244, AC203294.3_FG008, GRMZM2G040121, GRMZM2G104449, GRMZM2G029262, GRMZM5G842886, GRMZM2G157334,
GRMZM2G322618, GRMZM2G004060, GRMZM2G179281, GRMZM2G153087, AC184836.3_FG002, GRMZM2G014395, GRMZM2G703688, GRMZM2G478212, GRMZM2G009627, GRMZM2G072028, GRMZM5G838554, GRMZM2G173863, GRMZM2G077253, GRMZM2G098822, GRMZM2G455816
